# Carbohydrate metabolism > nucleotide sugar biosynthesis > UDP-N-acetylglucosamine biosynthesis > de novo biosynthesis > N-acetylglucosamine-phosphate mutase

Organism: Beta vulgaris subsp. vulgaris
Source: MapMan bin assignment (MapMan store resource 534)

Genes assigned to this bin (2):
- bv5_123290_kpdp
- bv_035660_zyqa

Identifier: 3.13.9.1.3
Parent bin: Carbohydrate metabolism > nucleotide sugar biosynthesis > UDP-N-acetylglucosamine biosynthesis > de novo biosynthesis
